Pathway: Xylene degradation - Citrobacter werkmanii
KEGG pathway cwe00622
Organism: Citrobacter werkmanii (Prokaryotes > Bacteria > Enterobacteria > Citrobacter)
Derived from the reference map by orthology, which does not show that the pathway is active here.
Class: Metabolism > Xenobiotics biodegradation and metabolism

[Reactions]
  2-Hydroxy-2,4-pentadienoate => 4-Hydroxy-2-oxopentanoate. 2-Hydroxy-2,4-pentadienoate + H2O <=> 4-Hydroxy-2-oxopentanoate (R02601, EC 4.2.1.80). Catalysed by 2-keto-4-pentenoate hydratase: CO701_16980.
  4-Hydroxy-2-oxopentanoate => Pyruvate + Acetaldehyde. Acetaldehyde + Pyruvate <=> 4-Hydroxy-2-oxopentanoate (R00750, EC 4.1.3.39). Catalysed by 4-hydroxy 2-oxovalerate aldolase: dmpG (CO701_16970).
  Acetaldehyde <=> Acetyl-CoA. Acetaldehyde + CoA + NAD+ <=> Acetyl-CoA + NADH + H+ (R00228, EC 1.2.1.10). Catalysed by acetaldehyde dehydrogenase: CO701_16975.
  2-Hydroxy-5-methyl-cis,cis-muconate <=> 2-Oxo-5-methyl-cis-muconate (R05389, EC 5.3.2.6). Catalysed by 4-oxalocrotonate tautomerase: CO701_10205.
